Protein modification > phosphorylation > STE protein kinase superfamily > protein kinase (MAP3K-MEKK)
Actinidia chinensis, MapMan bin assignment (PLAZA 5.0)

Identifier: 18.4.2.2
Parent bin: Protein modification > phosphorylation > STE protein kinase superfamily

Genes assigned to this bin (20):
Actinidia32257, Actinidia08506, Actinidia05079, Actinidia14571, Actinidia20878, Actinidia31535, Actinidia23498, Actinidia04311, Actinidia30982, Actinidia15269, Actinidia20079, Actinidia00224, Actinidia29436, Actinidia26613, Actinidia34137, Actinidia03498, Actinidia05705, Actinidia09723, Actinidia22601, Actinidia34463
